Organism: Chengkuizengella marina. Proteins placed by automatic annotation (unreviewed entries).

Sub-pathway: acetyl-CoA from acetate
Step 1 of 2: acetate kinase (EC 2.7.2.1). Genes: ackA (ERL59_16365, A0A6N9Q7B3)
  acetate + ATP = acetyl phosphate + ADP [RHEA:11352]

Pathway: acetyl-CoA biosynthesis (metabolic intermediate biosynthesis) in Chengkuizengella marina.
